D-Alanine metabolism in Francisella noatunensis subsp. orientalis (strain Toba 04)
Subsystem of Path2Models BMID000000142311, a genome-scale metabolic model of Francisella noatunensis subsp. orientalis (strain Toba 04). It holds 2 reactions and 3 genes.
The model assigns no subsystems; reactions are grouped by the KEGG pathway of their KEGG reaction, so a group may be only a fragment of its pathway. Arrows are two-way because the pipeline did not curate directions.

1. D-alanine:D-alanine ligase (ADP-forming) (MNXR614_i), EC 6.3.2.4
   H(+) + D-alanyl-D-alanine + ADP + phosphate <=> 2 D-alanine zwitterion + ATP  (intracellular)
   Genes: OOM_0139

2. alanine racemase (MNXR626_i), EC 5.1.1.1
   D-alanine zwitterion <=> L-alanine zwitterion  (intracellular)
   Genes: OOM_0298 or OOM_1273